Mannan Metabolism in Streptomyces coelicolor A3 2
Subsystem of EMBL GEMs Streptomyces coelicolor A3 2, a genome-scale metabolic model of Streptomyces coelicolor A3 2. It holds 3 reactions and 1 gene.
The model file names no subsystems; reactions are grouped by the subsystem or pathway that their identifiers have in BiGG, VMH, KEGG or MetaCyc, so a group may be only a fragment of its pathway.

reaction | equation | compartment | EC | gene rule | PMID
MANA3: Mannase | H2O + Mannotetraose -> D-Mannose + Mannotriose (beta-1,4) | cytosol | - | NP_630333.1 | -
MANA2: Mannase | H2O + Mannotriose (beta-1,4) -> D-Mannose + Mannobiose (beta-1,4) | cytosol | - | NP_630333.1 | -
MANA1: Mannase | H2O + Mannobiose (beta-1,4) -> 2 D-Mannose | cytosol | - | NP_630333.1 | -